Cytokinins-O-glucoside biosynthesis

Organism: Aegilops umbellulata
Source: Plant Reactome R-AUM-1119473; GO: cytokinin biosynthetic process (GO:0009691)

Inferred computationally, by protein orthology, from the curated rice pathway; names of forms and residue numbers follow that pathway's proteins.

Part of: Hormone signaling, transport, and metabolism

Steps (the source gives no order):

1. trans-zeatin+UDP-D-glucose->trans-zeatin-O-glucoside+UDP
Reaction: trans-zeatin + UDP-Glc => trans-zeatin-O-glucoside + UDP
Location: cytosol
Enzyme or catalyst: Trans-zeatin O-beta-D-glucosyltransferase, trans-zeatin O-beta-D-glucosyltransferase activity (EC 2.4.1.203)
Where:
  UDP-Glc = UDP-alpha-D-glucose(2-)
  Trans-zeatin O-beta-D-glucosyltransferase = any of AeUmb.TA1851.r1.6UG0015850, Homologues of UDP-glucoronosyl and UDP-glucosyl transferase domain containing protein (LOC_OS07G13770.1), AeUmb.TA1851.r1.3UG0035880, AeUmb.TA1851.r1.5UG0048280, AeUmb.TA1851.r1.3UG0041080, AeUmb.TA1851.r1.5UG0003000, Homologues of cytokinin-N-glucosyltransferase 1 (LOC_OS11G25454.1), Homologues of cytokinin-O-glucosyltransferase 2 (LOC_OS02G28900.1), AeUmb.TA1851.r1.5UG0032320, Homologues of cytokinin-O-glucosyltransferase 2 (LOC_OS02G51930.1), AeUmb.TA1851.r1.4UG0005650, Homologues of cytokinin-O-glucosyltransferase 2 (LOC_OS04G25490.1), AeUmb.TA1851.r1.1UG0020450, AeUmb.TA1851.r1.2UG0018160, Homologues of flavonol-3-O-glycoside-7-O-glucosyltransferase 1 (LOC_OS01G08090.1)
  Homologues of UDP-glucoronosyl and UDP-glucosyl transferase domain containing protein (LOC_OS07G13770.1) = any of AeUmb.TA1851.r1.6UG0009900, AeUmb.TA1851.r1.7UG0027340
  Homologues of cytokinin-N-glucosyltransferase 1 (LOC_OS11G25454.1) = any of AeUmb.TA1851.r1.6UG0029730, AeUmb.TA1851.r1.6UG0029720
  Homologues of cytokinin-O-glucosyltransferase 2 (LOC_OS02G28900.1) = any of AeUmb.TA1851.r1.5UG0032470, AeUmb.TA1851.r1.5UG0026090, AeUmb.TA1851.r1.5UG0026070
  Homologues of cytokinin-O-glucosyltransferase 2 (LOC_OS02G51930.1) = any of AeUmb.TA1851.r1.4UG0008760, AeUmb.TA1851.r1.7UG0046710, AeUmb.TA1851.r1.4UG0010040, AeUmb.TA1851.r1.4UG0007560, AeUmb.TA1851.r1.4UG0008770
  Homologues of cytokinin-O-glucosyltransferase 2 (LOC_OS04G25490.1) = any of AeUmb.TA1851.r1.7UG0041820, AeUmb.TA1851.r1.7UG0041810, AeUmb.TA1851.r1.7UG0041700, AeUmb.TA1851.r1.2UG0013760, AeUmb.TA1851.r1.7UG0041850
  Homologues of flavonol-3-O-glycoside-7-O-glucosyltransferase 1 (LOC_OS01G08090.1) = any of AeUmb.TA1851.r1.3UG0001670, AeUmb.TA1851.r1.3UG0001720, AeUmb.TA1851.r1.3UG0001700, AeUmb.TA1851.r1.3UG0001740

2. dihydrozeatin+UDP-D-glucose->dihydrozeatin-O-glucoside+UDP
Reaction: dihydrozeatin + UDP-Glc => dihydrozeatin-O-glucoside + UDP
Location: cytosol
Enzyme or catalyst: Trans-zeatin O-beta-D-glucosyltransferase, glycosyltransferase activity (EC 2.4)

3. cis-zeatin+UDP-D-glucose->cis-zeatin-O-glucoside+UDP
Reaction: cis-zeatin + UDP-Glc => cis-zeatin-O-glucoside + UDP
Location: cytosol
Enzyme or catalyst: Cis-zeatin O-beta-D-glucosyltransferase, cis-zeatin O-beta-D-glucosyltransferase activity (EC 2.4.1.215)
Where:
  Cis-zeatin O-beta-D-glucosyltransferase = any of AeUmb.TA1851.r1.6UG0015850, AeUmb.TA1851.r1.5UG0048280, Homologues of cytokinin-N-glucosyltransferase 1 (LOC_OS11G25454.1), Homologues of cytokinin-O-glucosyltransferase 2 (LOC_OS02G28900.1), AeUmb.TA1851.r1.5UG0032320, Homologues of cytokinin-O-glucosyltransferase 2 (LOC_OS02G51930.1), AeUmb.TA1851.r1.4UG0005650, Homologues of cytokinin-O-glucosyltransferase 2 (LOC_OS04G25490.1), AeUmb.TA1851.r1.1UG0020450, AeUmb.TA1851.r1.2UG0018160, Homologues of flavonol-3-O-glycoside-7-O-glucosyltransferase 1 (LOC_OS01G08090.1)

4. dihydrozeatin-9-N-glucoside+UDP-D-glucose->dihydrozeatin-9-N-glucoside-O-glucoside+UDP
Reaction: dihydrozeatin-9-N-glucoside + UDP-Glc => dihydrozeatin-9-N-glucoside-O-glucoside + UDP
Location: cytosol
Enzyme or catalyst: Trans-zeatin O-beta-D-glucosyltransferase, glycosyltransferase activity (EC 2.4)
Where:
  dihydrozeatin-9-N-glucoside = 9-(alpha-D-glucosyl)dihydrozeatin

Participating genes (30): AeUmb.TA1851.r1.1UG0020450, AeUmb.TA1851.r1.2UG0013760, AeUmb.TA1851.r1.2UG0018160, AeUmb.TA1851.r1.3UG0001670, AeUmb.TA1851.r1.3UG0001700, AeUmb.TA1851.r1.3UG0001720, AeUmb.TA1851.r1.3UG0001740, AeUmb.TA1851.r1.3UG0035880, AeUmb.TA1851.r1.3UG0041080, AeUmb.TA1851.r1.4UG0005650, AeUmb.TA1851.r1.4UG0007560, AeUmb.TA1851.r1.4UG0008760, AeUmb.TA1851.r1.4UG0008770, AeUmb.TA1851.r1.4UG0010040, AeUmb.TA1851.r1.5UG0003000, AeUmb.TA1851.r1.5UG0026070, AeUmb.TA1851.r1.5UG0026090, AeUmb.TA1851.r1.5UG0032320, AeUmb.TA1851.r1.5UG0032470, AeUmb.TA1851.r1.5UG0048280, AeUmb.TA1851.r1.6UG0009900, AeUmb.TA1851.r1.6UG0015850, AeUmb.TA1851.r1.6UG0029720, AeUmb.TA1851.r1.6UG0029730, AeUmb.TA1851.r1.7UG0027340, AeUmb.TA1851.r1.7UG0041700, AeUmb.TA1851.r1.7UG0041810, AeUmb.TA1851.r1.7UG0041820, AeUmb.TA1851.r1.7UG0041850, AeUmb.TA1851.r1.7UG0046710